# Quorum sensing - Hyphomicrobium nitrativorans
KEGG pathway hni02024
Organism: Hyphomicrobium nitrativorans (Prokaryotes > Bacteria > Alphaproteobacteria > Hyphomicrobium)
Derived from the reference map by orthology, which does not show that the pathway is active here.
Class: Cellular Processes > Cellular community - prokaryotes

## Interactions and regulation (reference wiring, genes placed by orthology)
- W911_00305 [crp] induces expression of W911_03025 [zur]/W911_06160 [zur]/W911_17335 [zur].

## Genes
- W911_11025: RNA-binding protein Hfq [K03666]
- W911_08325: anthranilate synthase subunit I [K01657; EC 4.1.3.27]
- W911_11155: anthranilate synthase [K01658; EC 4.1.3.27]
- W911_14155: phospho-2-dehydro-3-deoxyheptonate aldolase [K01626; EC 2.5.1.54]
- W911_13395: phenazine biosynthesis protein PhzF [K06998; EC 5.3.3.17]
- W911_11615: amino acid ABC transporter substrate-binding protein [K01999]
- W911_11620: amino acid ABC transporter substrate-binding protein [K01999]
- W911_11590: branched-chain amino acid transporter permease subunit LivH [K01997]
- W911_11595: ABC transporter permease [K01998]
- W911_11605: hypothetical protein [K01996]
- W911_11545: AMP-dependent synthetase [K01897; EC 6.2.1.3]
- W911_00305: Crp/Fnr family transcription regulator [K10914]
- W911_03025: Fur family transcriptional regulator [K09823]
- W911_06160: Fur family transcriptional regulator [K09823]
- W911_17335: Fur family transcriptional regulator [K09823]
- W911_02705: insertase [K03217]
- W911_14195: preprotein translocase subunit SecE [K03073]
- W911_08305: preprotein translocase subunit SecG [K03075]
- W911_11635: hypothetical protein [K03076]
- secY (W911_13985): preprotein translocase subunit SecY [K03076]
- W911_09615: preprotein translocase subunit YajC [K03210]
- W911_05390: preprotein translocase subunit SecA [K03070; EC 7.4.2.8]
- W911_02010: cell division protein FtsY [K03110]
- W911_01845: protein-export protein SecB [K03071]
- W911_02035: Ffh, signal recognition particle protein [K03106; EC 3.6.5.4]
- W911_05610: cyclic nucleotide-binding protein
